EMBL GEMs Bifidobacterium psychraerophilum LMG 21775: Cofactor and Prosthetic Group Biosynthesis
Organism: Bifidobacterium psychraerophilum LMG 21775
67 reactions and 49 genes.
The model file names no subsystems; reactions are grouped by the subsystem or pathway that their identifiers have in BiGG, VMH, KEGG or MetaCyc, so a group may be only a fragment of its pathway.

reaction | equation | compartment | EC | gene rule | PMID
ADCL: 4-aminobenzoate synthase | 4-amino-4-deoxychorismate => 4-Aminobenzoate + H+ + Pyruvate | cytosol | 4.1.3.38 | WP_033495331.1 | -
DHPS2: Dihydropteroate synthase | 4-Aminobenzoate + 6-hydroxymethyl-dihydropterin pyrophosphate => Dihydropteroate + Diphosphate | cytosol | 2.5.1.15 | - | -
DHFS: Dihydrofolate synthase | ATP + Dihydropteroate + L-Glutamate => ADP + 7,8-Dihydrofolate + H+ + Phosphate | cytosol | 6.3.2.17 | WP_033497800.1 | -
DHFR: Dihydrofolate reductase | 7,8-Dihydrofolate + H+ + NADPH <=> NADP+ + 5,6,7,8-Tetrahydrofolate | cytosol | 1.5.1.3 | WP_033494843.1 | -
DXPS: 1-deoxy-D-xylulose 5-phosphate synthase | Glyceraldehyde 3-phosphate + H+ + Pyruvate => CO2 + 1-deoxy-D-xylulose 5-phosphate | cytosol | 2.2.1.7 | WP_033496824.1 | -
DXPRIi: 1-deoxy-D-xylulose reductoisomerase | 1-deoxy-D-xylulose 5-phosphate + H+ + NADPH => 2-C-methyl-D-erythritol 4-phosphate + NADP+ | cytosol | 1.1.1.267 | WP_081884400.1 | -
MEPCT: 2-C-methyl-D-erythritol 4-phosphate cytidylyltransferase | 2-C-methyl-D-erythritol 4-phosphate + CTP + H+ => 4-(cytidine 5'-diphospho)-2-C-methyl-D-erythritol + Diphosphate | cytosol | 2.7.7.60 | WP_033494661.1 | -
CDPMEK: 4-(cytidine 5'-diphospho)-2-C-methyl-D-erythritol kinase | 4-(cytidine 5'-diphospho)-2-C-methyl-D-erythritol + ATP => 2-phospho-4-(cytidine 5'-diphospho)-2-C-methyl-D-erythritol + ADP + H+ | cytosol | 2.7.1.148 | WP_051921538.1 | -
MECDPS: 2-C-methyl-D-erythritol 2,4-cyclodiphosphate synthase | 2-phospho-4-(cytidine 5'-diphospho)-2-C-methyl-D-erythritol => 2-C-methyl-D-erythritol 2,4-cyclodiphosphate + CMP | cytosol | 4.6.1.12 | WP_033495522.1 | -
MECDPDH2: 2C-methyl-D-erythritol 2,4 cyclodiphosphate dehydratase | 2-C-methyl-D-erythritol 2,4-cyclodiphosphate + NADH => 1-hydroxy-2-methyl-2-(E)-butenyl 4-diphosphate + H2O + NAD+ | cytosol | - | WP_081884399.1 | -
DMPPS: 1-hydroxy-2-methyl-2-(E)-butenyl 4-diphosphate reductase (dmpp) | H+ + 1-hydroxy-2-methyl-2-(E)-butenyl 4-diphosphate + NADH => Dimethylallyl diphosphate + H2O + NAD+ | cytosol | 1.17.1.2 | WP_033495397.1 or WP_033497835.1 | -
DMATT: Dimethylallyltranstransferase | Dimethylallyl diphosphate + Isopentenyl diphosphate => Geranyl diphosphate + Diphosphate | cytosol | 2.5.1.1 | WP_033495450.1 | -
GRTT: Geranyltranstransferase | Geranyl diphosphate + Isopentenyl diphosphate => Farnesyl diphosphate + Diphosphate | cytosol | 2.5.1.10 | WP_033495450.1 | -
OCTDPS: Octaprenyl pyrophosphate synthase | Farnesyl diphosphate + 5 Isopentenyl diphosphate => All-trans-Octaprenyl diphosphate + 5 Diphosphate | cytosol | 2.5.1.90 | WP_033495450.1 | -
DHNAOT: 1,4-dihydroxy-2-naphthoate octaprenyltransferase | 1,4-Dihydroxy-2-naphthoate + All-trans-Octaprenyl diphosphate => 2-Demethylmenaquinone 8 + CO2 + H+ + Diphosphate | cytosol | - | WP_081884326.1 | -
AMMQT8_2: S-adenosylmethione:2-demethylmenaquinone methyltransferase | 2-Demethylmenaquinone 8 + S-Adenosyl-L-methionine => S-Adenosyl-L-homocysteine + H+ + Menaquinone 8 | cytosol | - | - | -
ASPO4: L-aspartate oxidase | L-Aspartate + Menaquinone 8 => H+ + Iminoaspartate + Menaquinol 8 | cytosol | - | WP_081884237.1 | -
QULNS: Quinolinate synthase | Dihydroxyacetone phosphate + Iminoaspartate => 2 H2O + Phosphate + Quinolinate | cytosol | 2.5.1.72 | WP_033498153.1 | -
NNDPR: Nicotinate-nucleotide diphosphorylase (carboxylating) | 2 H+ + 5-Phospho-alpha-D-ribose 1-diphosphate + Quinolinate => CO2 + Nicotinate D-ribonucleotide + Diphosphate | cytosol | 2.4.2.19 | WP_033498132.1 | -
IPDDI: Isopentenyl-diphosphate D-isomerase | Isopentenyl diphosphate <=> Dimethylallyl diphosphate | cytosol | 5.3.3.2 | WP_033497958.1 | -
IPDPS: 1-hydroxy-2-methyl-2-(E)-butenyl 4-diphosphate reductase (ipdp) | H+ + 1-hydroxy-2-methyl-2-(E)-butenyl 4-diphosphate + NADH => H2O + Isopentenyl diphosphate + NAD+ | cytosol | 1.17.1.2 | WP_033495397.1 or WP_033497835.1 | -
THZPSN: Thiazole phosphate synthesis | ATP + L-Cysteine + 1-deoxy-D-xylulose 5-phosphate + L-Tyrosine => 4-Methyl-5-(2-phosphoethyl)-thiazole + L-Alanine + AMP + CO2 + H+ + H2O + Diphosphate + 4-Hydroxy-benzyl alcohol | cytosol | - | - | -
TMPPP: Thiamine-phosphate diphosphorylase | 2-Methyl-4-amino-5-hydroxymethylpyrimidine diphosphate + 4-Methyl-5-(2-phosphoethyl)-thiazole + H+ => Diphosphate + Thiamin monophosphate | cytosol | 2.5.1.3 | WP_033496564.1 or WP_033497379.1 | -
TMPK: Thiamine-phosphate kinase | ATP + Thiamin monophosphate => ADP + Thiamine diphosphate | cytosol | 2.7.4.16 | - | -
THMDP: Acidphosphatase | 2 H2O + Thiamine diphosphate => H+ + 2 Phosphate + Thiamin | cytosol | 3.1.3.2 | - | -
AMMQLT8: S-adenosylmethione:2-demthylmenaquinole methyltransferase (menaquinone 8) | 2-Demethylmenaquinol 8 + S-Adenosyl-L-methionine => S-Adenosyl-L-homocysteine + H+ + Menaquinol 8 | cytosol | 2.1.1.163 | - | -
AMPMS2: 4-amino-2-methyl-5-phosphomethylpyrimidine synthetase | 5-amino-1-(5-phospho-D-ribosyl)imidazole + H2O + NAD+ => 4-Amino-2-methyl-5-phosphomethylpyrimidine + 2 Formate + 3 H+ + NADH | cytosol | - | WP_081884328.1 | -
PMPK: Phosphomethylpyrimidine kinase | 4-Amino-2-methyl-5-phosphomethylpyrimidine + ATP => 2-Methyl-4-amino-5-hydroxymethylpyrimidine diphosphate + ADP | cytosol | 2.7.4.7 | WP_033495496.1 or WP_033496564.1 | -
ASPO3: L-aspartate oxidase | L-Aspartate + Ubiquinone-8 => H+ + Iminoaspartate + Ubiquinol-8 | cytosol | - | WP_081884237.1 | -
ASPO5: L-aspartate oxidase | L-Aspartate + Fumarate => H+ + Iminoaspartate + Succinate | cytosol | 1.5.99 | WP_081884237.1 | -
ASPO6: L-aspartate oxidase | L-Aspartate + O2 => H+ + Hydrogen peroxide + Iminoaspartate | cytosol | 1.4.3.16 | WP_081884237.1 | -
E4PD: Erythrose 4-phosphate dehydrogenase | D-Erythrose 4-phosphate + H2O + NAD+ <=> 4-Phospho-D-erythronate + 2 H+ + NADH | cytosol | 1.2.1.72 | - | -
PERD: Erythronate 4-phosphate (4per) dehydrogenase | 4-Phospho-D-erythronate + NAD+ <=> H+ + NADH + 2-Oxo-3-hydroxy-4-phosphobutanoate | cytosol | 1.1.1.290 | - | -
OHPBAT: O-Phospho-4-hydroxy-L-threonine:2-oxoglutarate aminotransferase | L-Glutamate + 2-Oxo-3-hydroxy-4-phosphobutanoate <=> 2-Oxoglutarate + O-Phospho-4-hydroxy-L-threonine | cytosol | 2.6.1.52 | WP_033494835.1 | -
4HTHRS: 4-Hydroxy-L-threonine synthase | H2O + O-Phospho-4-hydroxy-L-threonine => 4-Hydroxy-L-threonine + Phosphate | cytosol | 4.2.3.1 | WP_033497570.1 | -
4HTHRK: 4-Hydroxy-L-threonine kinase | 4-Hydroxy-L-threonine + ATP => ADP + H+ + O-Phospho-4-hydroxy-L-threonine | cytosol | 2.7.1 | - | -
FADRx: FAD reductase | FAD + H+ + NADH => FADH2 + NAD+ | cytosol | 1.5.1.45 | WP_081884397.1 | -
GTHOr: Glutathione oxidoreductase | Oxidized glutathione + H+ + NADPH <=> 2 Reduced glutathione + NADP+ | cytosol | 1.8.1.7 | - | -
GTPCI: GTP cyclohydrolase I | GTP + H2O => 2-Amino-4-hydroxy-6-(erythro-1,2,3-trihydroxypropyl)dihydropteridine triphosphate + Formate + H+ | cytosol | 3.5.4.16 | - | -
DNTPPA: Dihydroneopterin triphosphate pyrophosphatase | 2-Amino-4-hydroxy-6-(erythro-1,2,3-trihydroxypropyl)dihydropteridine triphosphate + H2O => Dihydroneopterin monophosphate + H+ + Diphosphate | cytosol | 3.6.1.67 | WP_033498245.1 or WP_033498306.1 | -
DNMPPA: Dihydroneopterin monophosphate dephosphorylase | Dihydroneopterin monophosphate + H2O => Dihydroneopterin + Phosphate | cytosol | 3.6.1.- | WP_033496892.1 or WP_033498245.1 or WP_033498306.1 or WP_051921403.1 | -
DHNPA2r: Dihydroneopterin aldolase reversible | Dihydroneopterin <=> 6-hydroxymethyl dihydropterin + Glycolaldehyde | cytosol | 4.1.2.25 | WP_081884280.1 | -
HPPK2: 6-hydroxymethyl-dihydropterin pyrophosphokinase | 6-hydroxymethyl dihydropterin + ATP => 6-hydroxymethyl-dihydropterin pyrophosphate + AMP + H+ | cytosol | 2.7.6.3 | - | -
GTPDPK: GTP diphosphokinase | ATP + GTP => AMP + Guanosine 3'-diphosphate 5'-triphosphate + H+ | cytosol | 2.7.6.5 | WP_081884374.1 or WP_081884380.1 | -
GDPTPDP: Guanosine 3'-diphosphate 5'-triphosphate 3'-diphosphatase | Guanosine 3'-diphosphate 5'-triphosphate + H2O => GTP + Diphosphate | cytosol | 3.1.7.2 | - | -
HETZK: Hydroxyethylthiazole kinase | 4-Methyl-5-(2-hydroxyethyl)-thiazole + ATP => 4-Methyl-5-(2-phosphoethyl)-thiazole + ADP + H+ | cytosol | 2.7.1.50 | WP_081884397.1 | -
HMPK1: Hydroxymethylpyrimidine kinase (ATP) | 4-Amino-5-hydroxymethyl-2-methylpyrimidine + ATP => 4-Amino-2-methyl-5-phosphomethylpyrimidine + ADP + H+ | cytosol | 2.7.1.49 | WP_033495496.1 or WP_033496564.1 | -
MOHMT: 3-methyl-2-oxobutanoate hydroxymethyltransferase | 3-Methyl-2-oxobutanoate + H2O + 5,10-Methylenetetrahydrofolate => 2-Dehydropantoate + 5,6,7,8-Tetrahydrofolate | cytosol | 2.1.2.11 | - | -
DPR: 2-dehydropantoate 2-reductase | 2-Dehydropantoate + H+ + NADPH => NADP+ + (R)-Pantoate | cytosol | 1.1.1.169 | WP_033496677.1 or WP_033497227.1 | -
PANTS: Pantothenate synthase | Beta-Alanine + ATP + (R)-Pantoate => AMP + H+ + (R)-Pantothenate + Diphosphate | cytosol | 6.3.2.1 | - | -
PNTK: Pantothenate kinase | ATP + (R)-Pantothenate => D-4'-Phosphopantothenate + ADP + H+ | cytosol | 2.7.1.33 | WP_033498248.1 | -
NADDP: NAD diphosphatase | H2O + NAD+ => AMP + 2 H+ + NMN | cytosol | 3.6.1.9 | WP_033498027.1 or WP_081884306.1 | -
NMNAT: Nicotinamide-nucleotide adenylyltransferase | ATP + H+ + NMN => NAD+ + Diphosphate | cytosol | 2.7.7.18 | WP_033496892.1 | -
NADK: NAD kinase | ATP + NAD+ => ADP + H+ + NADP+ | cytosol | 2.7.1.23 | WP_033496569.1 | -
NADS1: NAD synthase (nh3) | ATP + Deamino-NAD+ + Ammonium => AMP + H+ + NAD+ + Diphosphate | cytosol | 6.3.1.5 | WP_051921882.1 | -
NPHS: Naphthoate synthase | O-Succinylbenzoyl-CoA => CoA + 1,4-Dihydroxy-2-naphthoate | cytosol | 4.1.3.36 | - | -
PPCDC: Phosphopantothenoylcysteine decarboxylase | N-((R)-4-Phosphopantothenoyl)-L-cysteine + H+ => CO2 + Pantetheine 4'-phosphate | cytosol | 4.1.1.36 | - | -
PTPATi: Pantetheine-phosphate adenylyltransferase | ATP + H+ + Pantetheine 4'-phosphate => Dephospho-CoA + Diphosphate | cytosol | 2.7.7.3 | WP_033498070.1 | -
DPCOAK: Dephospho-CoA kinase | ATP + Dephospho-CoA => ADP + CoA + H+ | cytosol | 2.7.1.24 | WP_081884359.1 | -
RBFK: Riboflavin kinase | ATP + Riboflavin => ADP + FMN + H+ | cytosol | 2.7.1.26 | WP_033494798.1 or WP_081884140.1 | -
FMNAT: FMN adenylyltransferase | ATP + FMN + H+ => FAD + Diphosphate | cytosol | 2.7.7.2 | WP_033494798.1 | -
FMNRx: FMN reductase | FMN + H+ + NADH => Reduced FMN + NAD+ | cytosol | 1.5.1.42 | WP_033495957.1 or WP_033496060.1 or WP_033497256.1 or WP_051921759.1 | -
FMNRx2: FMN reductase | FMN + H+ + NADPH => Reduced FMN + NADP+ | cytosol | 1.5.1.39 | WP_033495957.1 or WP_033497256.1 or WP_051921759.1 | -
HYPOE: Hypothetical enyme | H2O + Pyridoxamine 5'-phosphate => Phosphate + Pyridoxamine | cytosol | 3.1.3.74 | WP_033497518.1 | -
PYDAMK: Pyridoxamine kinase | ATP + Pyridoxamine => ADP + H+ + Pyridoxamine 5'-phosphate | cytosol | 2.7.1.35 | - | -
PDXPP: Pyridoxine 5-phosphate phosphatase | H2O + Pyridoxine 5'-phosphate => Phosphate + Pyridoxine | cytosol | 3.1.3.74 | WP_033495307.1 or WP_033496357.1 or WP_033497518.1 | -
PYDXNK: Pyridoxine kinase | ATP + Pyridoxine => ADP + H+ + Pyridoxine 5'-phosphate | cytosol | 2.7.1.35 | - | -

Genes: WP_033497570.1, WP_033495331.1, WP_081884328.1, WP_081884237.1, WP_051921538.1, WP_033494843.1, WP_033497800.1, WP_081884326.1, WP_081884280.1, WP_033495450.1, WP_033495397.1, WP_033497835.1, WP_033496892.1, WP_033498245.1, WP_033498306.1, WP_051921403.1, WP_081884359.1, WP_033496677.1, WP_033497227.1, WP_081884400.1, WP_033496824.1, WP_081884397.1, WP_033494798.1, WP_033495957.1, WP_033496060.1, WP_033497256.1, WP_051921759.1, WP_081884374.1, WP_081884380.1, WP_033495496.1, WP_033496564.1, WP_033497518.1, WP_033497958.1, WP_081884399.1, WP_033495522.1, WP_033494661.1, WP_033498027.1, WP_081884306.1, WP_033496569.1, WP_051921882.1, WP_033498132.1, WP_033494835.1, WP_033495307.1, WP_033496357.1, WP_033498248.1, WP_033498070.1, WP_033498153.1, WP_081884140.1, WP_033497379.1